# Protein homeostasis > ubiquitin-proteasome system > ubiquitin-fold protein conjugation > ubiquitin conjugation (ubiquitylation) > ubiquitin-ligase E3 activities > RING-domain E3 ligase activities > RING-v-class E3 ligase

Organism: Oropetium thomaeum
Source: MapMan bin assignment (PLAZA 5.0)

Genes assigned to this bin (11):
Ot_Chr1_g02550, Ot_Chr1_g25688, Ot_Chr2_g06057, Ot_Chr2_g15594, Ot_Chr3_g06973, Ot_Chr3_g11557, Ot_Chr3_g13059, Ot_Chr3_g22898, Ot_Chr5_g03966, Ot_Chr5_g05362, Ot_Chr6_gn37114

Identifier: 19.2.2.1.4.3.4
Parent bin: Protein homeostasis > ubiquitin-proteasome system > ubiquitin-fold protein conjugation > ubiquitin conjugation (ubiquitylation) > ubiquitin-ligase E3 activities > RING-domain E3 ligase activities
